Organism: Legionella fallonii LLAP-10. Proteins placed by automatic annotation (unreviewed entries).

Sub-pathway: S-adenosyl-L-methionine from L-methionine
Step 1 of 1: methionine adenosyltransferase (EC 2.5.1.6). Genes: metK (LFA_2223, A0A098G7V2)
  L-methionine + ATP + H2O = S-adenosyl-L-methionine + phosphate + diphosphate [RHEA:21080]

Pathway: S-adenosyl-L-methionine biosynthesis (amino-acid biosynthesis) in Legionella fallonii LLAP-10.
